One subsystem of EMBL GEMs Intrasporangium oryzae NRRL B 24470, a genome-scale metabolic model of Intrasporangium oryzae NRRL B 24470: 3 reactions and 6 genes.
The model file names no subsystems; reactions are grouped by the subsystem or pathway that their identifiers have in BiGG, VMH, KEGG or MetaCyc, so a group may be only a fragment of its pathway.

1. Acetyl-CoA synthase (propionate), EC 6.2.1.17
   ATP + Coenzyme A + Propionate (n-C3:0) → AMP + Propanoyl-CoA + Diphosphate  (cytosol)
   Genes: WP_034805734.1 or WP_034807545.1 or WP_051509749.1 or WP_084328014.1

2. Propionyl-CoA carboxylase, EC 6.4.1.3
   ATP + Bicarbonate + Propanoyl-CoA → ADP + H+ + (S)-Methylmalonyl-CoA + Phosphate  (cytosol)
   Genes: WP_034809095.1

3. (S)-Methylmalonate semialdehyde:NAD+ oxidoreductase (CoA-propanoylating), EC 1.2.1.27
   Coenzyme A + Nicotinamide adenine dinucleotide + (S)-Methylmalonate semialdehyde → CO2 + Nicotinamide adenine dinucleotide - reduced + Propanoyl-CoA  (cytosol)
   Genes: WP_034807261.1

Genes: WP_034805734.1, WP_034807545.1, WP_051509749.1, WP_084328014.1, WP_034807261.1, WP_034809095.1

Subsystem: Propanoate metabolism